Pathway: Teichoic acid biosynthesis - Microbacterium azadirachtae
KEGG pathway maza00552
Organism: Microbacterium azadirachtae (Prokaryotes > Bacteria > Actinomycetota > Microbacterium)
Projected from a reference pathway through KEGG orthologs, so not all of it need apply to this organism.
Class: Metabolism > Glycan biosynthesis and metabolism

## Reactions
* di-trans,poly-cis-Undecaprenyl diphosphate => di-trans,poly-cis-Undecaprenyl phosphate. di-trans,poly-cis-Undecaprenyl diphosphate + H2O <=> di-trans,poly-cis-Undecaprenyl phosphate + Orthophosphate (R05627, EC 3.6.1.27). Catalysed by undecaprenyl-diphosphatase: NFX31_08330.
* UDP-N-acetyl-D-glucosamine + di-trans,poly-cis-Undecaprenyl phosphate => N-Acetyl-alpha-D-glucosaminyl-diphospho-ditrans,octacis-undecaprenol. UDP-N-acetyl-D-glucosamine + di-trans,poly-cis-Undecaprenyl phosphate <=> N-Acetyl-alpha-D-glucosaminyl-diphospho-ditrans,octacis-undecaprenol + UMP (R12859, EC 2.7.8.33). Catalysed by UDP-GlcNAc:undecaprenyl-phosphate/decaprenyl-phosphate GlcNAc-1-phosphate transferase: NFX31_10850.
* CDP-glycerol + 4-O-[(2R)-1-Glycerophospho]-N-acetyl-beta-D-mannosaminyl-(1->4)-N-acetyl-alpha-D-glucosaminyl-diphospho-ditrans,octacis-undecaprenol => (GlcNAc)1 (Gro)2 (ManNAc)1 (P)2 (PP-Und)1. CDP-glycerol + 4-O-[(2R)-1-Glycerophospho]-N-acetyl-beta-D-mannosaminyl-(1->4)-N-acetyl-alpha-D-glucosaminyl-diphospho-ditrans,octacis-undecaprenol <=> CMP + G13172 (R12868, EC 2.7.8.45). Catalysed by teichoic acid glycerol-phosphate transferase: NFX31_05885.
